Organism: Nitrincola nitratireducens. Proteins placed by automatic annotation (unreviewed entries).

Member: lipid IVA 3-deoxy-D-manno-octulosonic acid transferase (EC 2.4.99.12). Genes: waaA (D791_00606, W9V636)
  lipid IVA (E. coli) + CMP-3-deoxy-beta-D-manno-octulosonate = alpha-Kdo-(2->6)-lipid IVA (E. coli) + CMP + H(+) [RHEA:28066]

Pathway: LPS core biosynthesis (bacterial outer membrane biogenesis) in Nitrincola nitratireducens.
